D-Glutamine and D-glutamate metabolism in unclassified Clostridiales Family XIII. Incertae Sedis (metagenomic species pangenome msp_1291)
Subsystem of Gut microbiome atlas model msp_1291, a genome-scale metabolic model of unclassified Clostridiales Family XIII. Incertae Sedis (metagenomic species pangenome msp_1291). It holds 3 reactions.
The model file names no subsystems; reactions are grouped by the subsystem or pathway that their identifiers have in BiGG, VMH, KEGG or MetaCyc, so a group may be only a fragment of its pathway.

reaction | equation | compartment | EC | gene rule | PMID
L-Glutamate racemase | L-Glutamate ⇌ D-Glutamate | cytosol | 5.1.1.3 | - | -
UDP-N-acetylmuramoyl-L-alanine:D-glutamate ligase(ADP-forming) | ATP + D-Glutamate + UDP-N-acetylmuramoyl-L-alanine → ADP + Phosphate + H+ + UDP-N-acetylmuramoyl-L-alanyl-D-glutamate | cytosol | 6.3.2.9 | - | -
UDP-N-acetylmuramate:L-alanine ligase (ADP-forming) | ATP + L-Alanine + UDP-MurNAc → ADP + Phosphate + H+ + UDP-N-acetylmuramoyl-L-alanine | cytosol | 6.3.2.8 | - | -